Organism: Magnolia biondii
Source: MapMan bin assignment (PLAZA 5.0)

Genes assigned to this bin (1):
- MBI06_g04395_MAGBIO

MapMan bin: Nucleotide metabolism > pyrimidines > de novo biosynthesis > aspartate transcarbamoylase
Identifier: 6.2.1.2
Parent bin: Nucleotide metabolism > pyrimidines > de novo biosynthesis
